Organism: Streptomyces prasinopilosus. Proteins placed by automatic annotation (unreviewed entries).

Sub-pathway: heme O from protoheme
Step 1 of 1: heme o synthase (EC 2.5.1.141). Genes: ctaB (SAMN05216505_1011051, A0A1G6KC91)
  heme b + (2E,6E)-farnesyl diphosphate + H2O = Fe(II)-heme o + diphosphate [RHEA:28070]

Pathway: heme O biosynthesis (porphyrin-containing compound metabolism) in Streptomyces prasinopilosus.
